Histidine metabolism in Marinilactibacillus piezotolerans Marseille P2378
Subsystem of EMBL GEMs Marinilactibacillus piezotolerans Marseille P2378, a genome-scale metabolic model of Marinilactibacillus piezotolerans Marseille P2378. It holds 11 reactions and 10 genes.
The model file names no subsystems; reactions are grouped by the subsystem or pathway that their identifiers have in BiGG, VMH, KEGG or MetaCyc, so a group may be only a fragment of its pathway.

- Allantoate + H2O <=> (-)-Ureidoglycolate + Urea in the cytosol. Allantoate amidinohydrolase  reversible (EC 3.5.3.4), no gene assigned.
- ATP + Alpha-D-Ribose 5-phosphate <=> AMP + H+ + 5-Phospho-alpha-D-ribose 1-diphosphate in the cytosol. Phosphoribosylpyrophosphate synthetase (EC 2.7.6.1), encoded by WP_080147122.1.
- ATP + 5-Phospho-alpha-D-ribose 1-diphosphate => Diphosphate + 1-(5-Phosphoribosyl)-ATP in the cytosol. ATP phosphoribosyltransferase (EC 2.4.2.17), encoded by WP_080145382.1.
- H2O + 1-(5-Phosphoribosyl)-ATP => H+ + Diphosphate + 1-(5-Phosphoribosyl)-AMP in the cytosol. Phosphoribosyl-ATP pyrophosphatase (EC 3.6.1.31), encoded by WP_080145389.1.
- H2O + 1-(5-Phosphoribosyl)-AMP => 1-(5-Phosphoribosyl)-5-[(5-phosphoribosylamino)methylideneamino]imidazole-4-carboxamide in the cytosol. Phosphoribosyl-AMP cyclohydrolase (EC 3.5.4.19), encoded by WP_080145389.1.
- 1-(5-Phosphoribosyl)-5-[(5-phosphoribosylamino)methylideneamino]imidazole-4-carboxamide <=> 5-[(5-phospho-1-deoxyribulos-1-ylamino)methylideneamino]-1-(5-phosphoribosyl)imidazole-4-carboxamide in the cytosol. 1-(5-phosphoribosyl)-5-[(5-phosphoribosylamino)methylideneamino)imidazole-4-carboxamide isomerase (EC 5.3.1.16), encoded by WP_080145387.1.
- L-Glutamine + 5-[(5-phospho-1-deoxyribulos-1-ylamino)methylideneamino]-1-(5-phosphoribosyl)imidazole-4-carboxamide => 5-Amino-1-(5-Phospho-D-ribosyl)imidazole-4-carboxamide + D-erythro-1-(Imidazol-4-yl)glycerol 3-phosphate + L-Glutamate + H+ in the cytosol. Imidazole-glycerol-3-phosphate synthase (EC 4.1.3.-), encoded by WP_080145386.1 and WP_080145388.1.
- D-erythro-1-(Imidazol-4-yl)glycerol 3-phosphate => H2O + 3-(Imidazol-4-yl)-2-oxopropyl phosphate in the cytosol. Imidazoleglycerol-phosphate dehydratase (EC 4.2.1.19), encoded by WP_080145385.1.
- L-Glutamate + 3-(Imidazol-4-yl)-2-oxopropyl phosphate => 2-Oxoglutarate + L-Histidinol phosphate in the cytosol. Histidinol-phosphate transaminase (EC 2.6.1.9), encoded by WP_080145384.1.
- H2O + L-Histidinol phosphate => L-Histidinol + Phosphate in the cytosol. Histidinol-phosphatase (EC 3.1.3.15), encoded by WP_080145380.1.
- H2O + L-Histidinol + 2 NAD+ => 3 H+ + L-Histidine + 2 NADH in the cytosol. Histidinol dehydrogenase (EC 1.1.1.23), encoded by WP_080145383.1.